Organism: Novosphingobium lindaniclasticum LE124. Proteins placed by automatic annotation (unreviewed entries).

Other members. Genes: acpP (L284_19290, T0IJA9)

Pathway: KDO(2)-lipid A biosynthesis (glycolipid biosynthesis) in Novosphingobium lindaniclasticum LE124.
